One subsystem of AGORA2 Bacillus subtilis subsp subtilis str RO NN 1, a genome-scale metabolic model of Bacillus subtilis subsp subtilis str RO NN 1, version 2.01: 18 reactions and 4 genes.

reaction | equation | compartment | EC | gene rule | PMID
Hydrolysis of L-alanyl-L-aspartate | L-alanyl-L-aspartate + Water <-> L-alanine + L-aspartate | cytosol | 3.4.11.23 | (I33_RS04050 or I33_RS00830) or I33_RS15340 or I33_RS11795 | -
Hydrolysis of L-alanyl-L-glutamine | L-alanyl-L-glutamine + Water <-> L-alanine + L-glutamine | cytosol | 3.4.11.23 | (I33_RS00830 or I33_RS04050) or I33_RS15340 or I33_RS11795 | -
Hydrolysis of L-alanyl-L-glutamate | L-alanyl-L-glutamate + Water <-> L-alanine + L-glutamate | cytosol | 3.4.11.23 | (I33_RS00830 or I33_RS04050) or I33_RS15340 or I33_RS11795 | -
Hydrolysis of L-alanylglycine | L-alanylglycine + Water <-> L-alanine + Glycine | cytosol | 3.4.11.23 | (I33_RS04050 or I33_RS00830) or I33_RS15340 or I33_RS11795 | -
Hydrolysis of L-alanyl-L-histidine | L-alanyl-L-histidine + Water <-> L-alanine + L-histidine | cytosol | 3.4.11.23 | (I33_RS00830 or I33_RS04050) or I33_RS15340 or I33_RS11795 | -
Hydrolysis of L-alanyl-L-leucine | L-alanyl-L-leucine + Water <-> L-alanine + L-leucine | cytosol | 3.4.11.23 | (I33_RS00830 or I33_RS04050) or I33_RS15340 or I33_RS11795 | -
Hydrolysis of L-alanyl-L-threonine | L-alanyl-L-threonine + Water <-> L-alanine + L-threonine | cytosol | 3.4.11.23 | (I33_RS04050 or I33_RS00830) or I33_RS15340 or I33_RS11795 | -
Hydrolysis of L-methionyl-L-alanine | Water + L-methionyl-L-alanine <-> L-alanine + L-methionine | cytosol | 3.4.11.23 | (I33_RS04050 or I33_RS00830) or I33_RS15340 or I33_RS11795 | -
Hydrolysis of Glycyl-L-methionine | Glycyl-L-methionine + Water <-> Glycine + L-methionine | cytosol | 3.4.11.23 | (I33_RS00830 or I33_RS04050) or I33_RS15340 or I33_RS11795 | -
Hydrolysis of Glycyl-L-asparagine | Glycyl-L-asparagine + Water <-> L-asparagine + Glycine | cytosol | 3.4.11.23 | (I33_RS00830 or I33_RS04050) or I33_RS15340 or I33_RS11795 | -
Hydrolysis of Glycyl-L-aspartate | Glycyl-L-aspartate + Water <-> L-aspartate + Glycine | cytosol | 3.4.11.23 | (I33_RS00830 or I33_RS04050) or I33_RS15340 or I33_RS11795 | -
Hydrolysis of Glycyl-L-glutamine | Glycyl-L-glutamine + Water <-> L-glutamine + Glycine | cytosol | 3.4.11.23 | (I33_RS04050 or I33_RS00830) or I33_RS15340 or I33_RS11795 | -
Hydrolysis of Glycyl-L-glutamate | Glycyl-L-glutamate + Water <-> L-glutamate + Glycine | cytosol | 3.4.11.23 | (I33_RS04050 or I33_RS00830) or I33_RS15340 or I33_RS11795 | -
Hydrolysis of Glycylleucine | Glycylleucine + Water <-> Glycine + L-leucine | cytosol | 3.4.11.2 | (I33_RS04050 or I33_RS00830) or I33_RS15340 or I33_RS11795 | -
Hydrolysis of Glycylphenylalanine | Glycylphenylalanine + Water <-> Glycine + L-phenylalanine | cytosol | 3.4.11.2 | (I33_RS04050 or I33_RS00830) or I33_RS15340 or I33_RS11795 | -
Hydrolysis of Prolylglycine | Glycylproline + Water <-> Glycine + L-proline | cytosol | 3.4.13.18 | (I33_RS04050 or I33_RS00830) or I33_RS15340 or I33_RS11795 | -
Hydrolysis of Glycyl-L-tyrosine | Glycyl-L-tyrosine + Water <-> Glycine + L-tyrosine | cytosol | 3.4.11.23 | (I33_RS00830 or I33_RS04050) or I33_RS15340 or I33_RS11795 | -
Gly-Cys aminopeptidase | Gly-Cys + Water -> L-cysteine + Glycine | cytosol | - | (I33_RS00830 or I33_RS04050) or I33_RS15340 or I33_RS11795 | -

Subsystem: Peptide metabolism